Sphingolipid metabolism - Bacillus mobilis
KEGG pathway bmob00600
Organism: Bacillus mobilis (Prokaryotes > Bacteria > Bacilli > Bacillus)
Genes are placed on KEGG's reference pathway by orthology. The organism may not use every step.
Class: Metabolism > Lipid metabolism

Reactions:
- Palmitoyl-CoA => 3-Dehydrosphinganine. Palmitoyl-CoA + L-Serine <=> 3-Dehydrosphinganine + CoA + CO2 (R01281, EC 2.3.1.50). Catalysed by serine palmitoyltransferase: MLA2C4_16225.
- Sphingomyelin => N-Acylsphingosine. Sphingomyelin + H2O <=> N-Acylsphingosine + Choline phosphate (R02541, EC 3.1.4.12). Catalysed by sphingomyelin phosphodiesterase: sph (MLA2C4_03570).

Compounds on the reference map, across all species:
L-Serine; Palmitoyl-CoA; N-Acylsphingosine; Sphingosine; Ethanolamine phosphate; Sphingomyelin; Sphinganine; Sphinganine 1-phosphate; Glucosylceramide; Lactosylceramide; Psychosine; Galactosylceramide; 3-Dehydrosphinganine; Ceramide 1-phosphate; D-Glucosylsphingosine; Globoside; Lactosylceramide sulfate; Sphingosyl-phosphocholine; GM3; alpha-D-Galactosyl-(1->4)-beta-D-galactosyl-(1->4)-beta-D-glucosyl-(1<->1)-ceramide; N-Acetyl-D-galactosaminyl-(N-acetylneuraminyl)-D-galactosyl-D-glucosylceramide; D-Galactosyl-N-acetyl-D-galactosaminyl-(N-acetylneuraminyl)-D-galactosyl-D-glucosylceramide; Ceramide 2-aminoethylphosphonate; Ceramide phosphoethanolamine; Sphingosine 1-phosphate; Sulfatide; Digalactosylceramide; Digalactosylceramide sulfate; GM4; GA2; GA1; Dihydroceramide; Phytosphingosine; Phytoceramide; Gangliotriaosylceramide-II3 sulfate; Oxidized ceramide

Related pathways:
- Glycine, serine and threonine metabolism
